Leukotriene B4 biosynthesis in Corvus moneduloides

Class: Lipid metabolism. Proteins placed by automatic annotation (unreviewed entries).

Other members. Genes: LTA4H (A0A8C3DZB7)
